AA31G00568 targets
Aethionema arabicum, PlantRegMap

Method: promoter scan with the factor's binding motif, no further support

Genes with the motif in their promoter (164):
AA102G00117, AA102G00267, AA102G00271, AA106G00007, AA10G00086, AA10G00202, AA10G00230, AA10G00260, AA113G00003, AA1162G00001, AA1177G00001, AA11G00019, AA11G00080, AA11G00142, AA120G00016, AA121G00005, AA123G00078, AA123G00124, AA124G00015, AA12G00068, AA12G00076, AA12G00098, AA12G00186, AA1455G00002, AA15G00045,
AA15G00139, AA15G00178, AA16G00089, AA18G00140, AA18G00202, AA18G00204, AA1972G00002, AA19G00050, AA19G00059, AA19G00065, AA19G00162, AA19G00193, AA19G00207, AA1G00045, AA1G00152, AA1G00153, AA209G00002, AA209G00007, AA20G00099, AA210G00005, AA21G00145, AA21G00155, AA21G00194, AA21G00302, AA21G00493,
AA222G00002, AA251G00007, AA252G00002, AA25G00066, AA25G00127, AA26G00105, AA290G00010, AA29G00018, AA29G00144, AA29G00156, AA30G00019, AA30G00061, AA30G00164, AA30G00193, AA30G00278, AA30G00290, AA318G00009, AA31G00132, AA31G00178, AA31G00426, AA31G00451, AA31G00496, AA31G00605, AA31G00768, AA320G00002,
AA32G00021, AA32G00328, AA32G00329, AA32G00339, AA32G00427, AA32G00510, AA32G00595, AA32G00732, AA32G00938, AA33G00293, AA341G00002, AA35G00035, AA35G00036, AA36G00004, AA36G00022, AA37G00028, AA391G00001, AA39G00202, AA39G00252, AA39G00336, AA39G00676, AA39G00781, AA3G00116, AA3G00132, AA3G00268,
AA3G00269, AA40G00045, AA40G00223, AA40G00234, AA40G00366, AA44G00134, AA44G00338, AA44G00393, AA44G00422, AA44G00607, AA44G00705, AA46G00029, AA46G00144, AA4G00123, AA507G00001, AA53G00238, AA53G00348, AA53G00349, AA53G00381, AA53G00730, AA53G00755, AA53G01322, AA54G00101, AA54G00122, AA55G00053,
AA56G00001, AA56G00080, AA57G00222, AA57G00519, AA58G00007, AA58G00022, AA593G00002, AA5G00121, AA5G00147, AA60G00030, AA61G00382, AA61G00425, AA61G00629, AA62G00055, AA63G00028, AA63G00046, AA64G00027, AA65G00168, AA6G00145, AA71G00001, AA71G00004, AA7G00002, AA7G00103, AA7G00106, AA7G00128,
AA81G00033, AA83G00001, AA87G00093, AA87G00133, AA87G00170, AA87G00272, AA8G00110, AA8G00168, AA91G00008, AA93G00081, AA93G00199, AA94G00005, AA95G00014, AA98G00003
